Organism: Dictyobacter vulcani. Proteins placed by automatic annotation (unreviewed entries).

Member: starch synthase (EC 2.4.1.21). Genes: glgA (KDW_61880, A0A5J4L3H0)
  [(1->4)-alpha-D-glucosyl](n) + ADP-alpha-D-glucose = [(1->4)-alpha-D-glucosyl](n+1) + ADP + H(+) [RHEA:18189]
Other members. Genes: glgB (KDW_54720, A0A5J4KXR4)

Pathway: glycogen biosynthesis (glycan biosynthesis) in Dictyobacter vulcani.
